Pathway: Terpenoid backbone biosynthesis - Rossellomorea aquimaris
KEGG pathway raz00900
Organism: Rossellomorea aquimaris (Prokaryotes > Bacteria > Bacilli > Rossellomorea)
Derived from the reference map by orthology, which does not show that the pathway is active here.
Class: Metabolism > Metabolism of terpenoids and polyketides

C5 isoprenoid biosynthesis, non-mevalonate pathway (module M00096, complete in this genome)
(1) D-Glyceraldehyde 3-phosphate + Pyruvate <=> 1-Deoxy-D-xylulose 5-phosphate. Pyruvate + D-Glyceraldehyde 3-phosphate <=> 1-Deoxy-D-xylulose 5-phosphate + CO2 (R05636, EC 2.2.1.7). Catalysed by 1-deoxy-D-xylulose-5-phosphate synthase: dxs (U9J35_14940).
(2) 1-Deoxy-D-xylulose 5-phosphate => 2-C-Methyl-D-erythritol 4-phosphate. 2-C-Methyl-D-erythritol 4-phosphate + NADP+ <=> 1-Deoxy-D-xylulose 5-phosphate + NADPH + H+ (R05688, EC 1.1.1.267). Catalysed by 1-deoxy-D-xylulose-5-phosphate reductoisomerase: dxr (U9J35_10045).
(3) 2-C-Methyl-D-erythritol 4-phosphate => 4-(Cytidine 5'-diphospho)-2-C-methyl-D-erythritol. 2-C-Methyl-D-erythritol 4-phosphate + CTP <=> 4-(Cytidine 5'-diphospho)-2-C-methyl-D-erythritol + Diphosphate (R05633, EC 2.7.7.60). Catalysed by 2-C-methyl-D-erythritol 4-phosphate cytidylyltransferase: ispD (U9J35_00610).
(4) 4-(Cytidine 5'-diphospho)-2-C-methyl-D-erythritol => 2-Phospho-4-(cytidine 5'-diphospho)-2-C-methyl-D-erythritol. 4-(Cytidine 5'-diphospho)-2-C-methyl-D-erythritol + ATP <=> 2-Phospho-4-(cytidine 5'-diphospho)-2-C-methyl-D-erythritol + ADP (R05634, EC 2.7.1.148). Catalysed by 4-diphosphocytidyl-2-C-methyl-D-erythritol kinase: ispE (U9J35_00305).
(5) 2-Phospho-4-(cytidine 5'-diphospho)-2-C-methyl-D-erythritol => 2-C-Methyl-D-erythritol 2,4-cyclodiphosphate. 2-Phospho-4-(cytidine 5'-diphospho)-2-C-methyl-D-erythritol <=> 2-C-Methyl-D-erythritol 2,4-cyclodiphosphate + CMP (R05637, EC 4.6.1.12). Catalysed by 2-C-methyl-D-erythritol 2,4-cyclodiphosphate synthase: ispF (U9J35_00615).
(6) 2-C-Methyl-D-erythritol 2,4-cyclodiphosphate => 1-Hydroxy-2-methyl-2-butenyl 4-diphosphate. 2-C-Methyl-D-erythritol 2,4-cyclodiphosphate + 2 Reduced ferredoxin <=> 1-Hydroxy-2-methyl-2-butenyl 4-diphosphate + H2O + 2 Oxidized ferredoxin (R08689, EC 1.17.7.1). Catalysed by (E)-4-hydroxy-3-methylbut-2-enyl-diphosphate synthase: ispG (U9J35_15350). Alternatively: 1-Hydroxy-2-methyl-2-butenyl 4-diphosphate + H2O + Oxidized flavodoxin <=> 2-C-Methyl-D-erythritol 2,4-cyclodiphosphate + Reduced flavodoxin (R10859, EC 1.17.7.3). Catalysed by (E)-4-hydroxy-3-methylbut-2-enyl-diphosphate synthase: ispG.
(7) 1-Hydroxy-2-methyl-2-butenyl 4-diphosphate => Isopentenyl diphosphate. 1-Hydroxy-2-methyl-2-butenyl 4-diphosphate + 2 Reduced ferredoxin + 2 H+ <=> Isopentenyl diphosphate + 2 Oxidized ferredoxin + H2O (R05884, EC 1.17.7.4). Catalysed by 4-hydroxy-3-methylbut-2-en-1-yl diphosphate reductase: U9J35_15410.
(8) Isopentenyl diphosphate <=> Dimethylallyl diphosphate (R01123, EC 5.3.3.2). Catalysed by isopentenyl-diphosphate Delta-isomerase: fni (U9J35_14295).

C10-C20 isoprenoid biosynthesis, bacteria (module M00364, complete in this genome)
(1) Dimethylallyl diphosphate + Isopentenyl diphosphate => Geranyl diphosphate. Dimethylallyl diphosphate + Isopentenyl diphosphate <=> Diphosphate + Geranyl diphosphate (R01658, EC 2.5.1.1). Catalysed by geranylgeranyl diphosphate synthase, type II: U9J35_14950.
(2) Geranyl diphosphate + Isopentenyl diphosphate => trans,trans-Farnesyl diphosphate. Geranyl diphosphate + Isopentenyl diphosphate <=> Diphosphate + trans,trans-Farnesyl diphosphate (R02003, EC 2.5.1.10). Catalysed by geranylgeranyl diphosphate synthase, type II: U9J35_14950.
(3) trans,trans-Farnesyl diphosphate + Isopentenyl diphosphate => Geranylgeranyl diphosphate. trans,trans-Farnesyl diphosphate + Isopentenyl diphosphate <=> Diphosphate + Geranylgeranyl diphosphate (R02061, EC 2.5.1.29). Catalysed by geranylgeranyl diphosphate synthase, type II: U9J35_14950.

Further reactions
- Acetyl-CoA <=> Acetoacetyl-CoA. 2 Acetyl-CoA <=> CoA + Acetoacetyl-CoA (R00238, EC 2.3.1.9). Catalysed by acetyl-CoA C-acetyltransferase: U9J35_14645, U9J35_21840.
- 1-Hydroxy-2-methyl-2-butenyl 4-diphosphate => Dimethylallyl diphosphate. Dimethylallyl diphosphate + 2 Oxidized ferredoxin + H2O <=> 1-Hydroxy-2-methyl-2-butenyl 4-diphosphate + 2 Reduced ferredoxin + 2 H+ (R08210, EC 1.17.7.4). Catalysed by 4-hydroxy-3-methylbut-2-en-1-yl diphosphate reductase: U9J35_15410.
- trans,trans-Farnesyl diphosphate => di-trans,poly-cis-Undecaprenyl diphosphate. trans,trans-Farnesyl diphosphate + 8 Isopentenyl diphosphate <=> di-trans,poly-cis-Undecaprenyl diphosphate + 8 Diphosphate (R06447, EC 2.5.1.31). Catalysed by undecaprenyl diphosphate synthase: U9J35_10035.
- trans,trans-Farnesyl diphosphate => all-trans-Heptaprenyl diphosphate. trans,trans-Farnesyl diphosphate + 4 Isopentenyl diphosphate <=> all-trans-Heptaprenyl diphosphate + 4 Diphosphate (R09247, EC 2.5.1.30). Catalysed by heptaprenyl diphosphate synthase component 1: U9J35_14230; heptaprenyl diphosphate synthase component 2: hepT (U9J35_14220).

Modules complete in this genome
- C10-C20 isoprenoid biosynthesis, bacteria (M00364)
- C5 isoprenoid biosynthesis, non-mevalonate pathway (M00096)
